Vibrio cholerae infection - Vibrio cyclitrophicus
KEGG pathway vcc05110
Organism: Vibrio cyclitrophicus (Prokaryotes > Bacteria > other Gammaproteobacteria > Vibrio)
Genes are placed on KEGG's reference pathway by orthology. The organism may not use every step.
Class: Human Diseases > Infectious disease: bacterial

Cholera toxin (CTX) is one of the main virulence factors of Vibrio cholerae. Once secreted, CTX B-chain (CTXB) binds to ganglioside GM1 on the surface of the host's cells. After binding takes place, the entire CTX complex is carried from plasma membrane (PM) to endoplasmic reticulum (ER). In the ER, the A-chain (CTXA) is recognized by protein disulfide isomerase (PDI), unfolded, and delivered to the membrane where the membrane-associated ER-oxidase, Ero1, oxidizes PDI to release the CTXA into the protein-conducting channel, Sec61. CTXA is then retro-translocated to the cytosol and induces water and electrolyte secretion by increasing cAMP levels via adenylate cyclase (AC) to exert toxicity. Other than CTX, Vibrio cholerae generates several toxins that are perilous to eukaryotic cells. Zonula occludens toxin (ZOT) causes tight junction disruption through protein kinase C-dependent actin polymerization. RTX toxin (RtxA) causes actin depolymerization by covalently cross-linking actin monomers into dimers, trimers, and higher multimers. Vibrio cholerae cytolysin (VCC) is an important pore-forming toxin. The assembly of VCC anion channels in cells cause vacuolization and lysis.

## Genes
  FAZ90_06635: hemagglutinin [K08604; EC 3.4.24.25]
  FAZ90_18460: PKD domain-containing protein [K08604; EC 3.4.24.25]
  FAZ90_07275: zonular occludens toxin [K10954]
